# Vancomycin resistance - Corynebacterium aquilae
KEGG pathway caqu01502
Organism: Corynebacterium aquilae (Prokaryotes > Bacteria > Actinomycetota > Corynebacterium)
Genes are placed on KEGG's reference pathway by orthology. The organism may not use every step.
Class: Human Diseases > Drug resistance: antimicrobial

Vancomycin (VCM) is a glycopeptide antibiotic agent that inhibits the synthesis of peptidolgycan in the production of bacterial cell walls. It is active in most Gram-positive bacteria and acts by binding to the D-Ala-D-Ala C-terminus of pentapeptide, thus blocking the addition of subunits to the peptidoglycan backbone. The resistance to VCM was first described among enterococci in the late 1980s in Europe. Subsequently, vancomycin-resistant enteococci (VRE) have been observed in many countries. The genes encoding resistance are carried on plasmids that can tranfer themselves from cell to cell and on tranponsons that can jump from plamids to the chromosome. Up to now, at least six resistance operon types are characterized, namely VanA, VanB, VanC, VanD, VanE and VanG. The VanA and VanB operons are detected on plasmids or in the chromosome, whereas the rest are found in the chromosome. In addition, Streptomyces, which is non-pathogenic, non-glycopeptide-producing actinomycete, also shows high-level resistance to VCM. In Streptomyces, novel genes (vanK and vanJ) are characterized with no counterparts found in the resistance clusters of pathogenic bacteria. The expression of vancomycin resistance pathway is induced by the VanS-VanR two component system, and D-Ala-D-Lac or D-Ala-D-Ser dipsipeptides are formed in place of D-Ala-D-Ala dipeptide. Thus, VCM cannot bind to pentadepsipeptide[D-Lac] or pentadepsipeptide[D-Ser]. The D-Ala-D-Lac variation shows high levels of resistance to VCM, especially in VanA type, wheras the D-Ala-D-Ser variation shows low levels of resistance. The modified pepidoglycan can interact with cross-linking enzymes (PBPs), thus cell wall is successfully formed.

Genes
- CAQU_05675: D-alanine--D-alanine ligase [K01921; EC 6.3.2.4]
- CAQU_08445: UDP-N-acetylmuramoyl-tripeptide--D-alanyl-D-alanine ligase [K01929; EC 6.3.2.10]
- CAQU_08440: phospho-N-acetylmuramoyl-pentapeptide-transferase [K01000; EC 2.7.8.13]
- CAQU_08425: UDP-diphospho-muramoylpentapeptide beta-N-acetylglucosaminyltransferase [K02563; EC 2.4.1.227]
